16bestgem Scytosiphon promiscuus MALE: octanoyl-[acyl-carrier protein] biosynthesis (mitochondria, yeast)
Organism: Scytosiphon promiscuus
12 reactions and 24 genes.

reaction | equation | compartment | EC | gene rule | PMID
3-OXOACYL-ACP-SYNTH-BASE-RXN: Acyl-[acyl-carrier-protein]:malonyl-[acyl-carrier-protein] | an acetyl-[acp] + a malonyl-[acp] + H+ -> a soluble [acyl-carrier protein] + an acetoacetyl-[acp] + CO2 | cytosol | - | (S_promiscuus_M_contig1_688_1) or (S_promiscuus_M_contig13_2202_1) or (S_promiscuus_M_contig5_14941_1) or (S_promiscuus_M_contig42_13207_1) or (S_promiscuus_M_contig8_18061_1) or (S_promiscuus_M_contig5_14940_1) or (S_promiscuus_M_contig18_4278_1) or (S_promiscuus_M_contig13_2202_1 and S_promiscuus_M_contig5_14941_1) or (S_promiscuus_M_contig5_14947_1) or (S_promiscuus_M_contig42_13206_1 and S_promiscuus_M_contig71_17617_1 and S_promiscuus_M_contig49_14171_1) or (S_promiscuus_M_contig13_2202_1 and S_promiscuus_M_contig1_688_1 and S_promiscuus_M_contig5_14941_1) | -
RXN-9514: acetoacetyl-[acyl-carrier protein] reductase | an acetoacetyl-[acp] + NADPH + H+ -> a (3R)-3-hydroxybutanoyl-[acp] + NADP+ | cytosol | - | (S_promiscuus_M_contig2_4855_1) or (S_promiscuus_M_contig2_5142_1) or (S_promiscuus_M_contig3_8888_1) or (S_promiscuus_M_contig35_10869_1) or (S_promiscuus_M_contig35_10985_1) or (S_promiscuus_M_contig6_16586_1) or (S_promiscuus_M_contig2_4855_1 and S_promiscuus_M_contig2_5142_1) or (S_promiscuus_M_contig46_13858_1 and S_promiscuus_M_contig46_13859_1 and S_promiscuus_M_contig46_13857_1) or (S_promiscuus_M_contig8_17897_1) | -
4.2.1.58-RXN: (3R)-3-hydroxybutanoyl-[acyl-carrier-protein] hydratase | a (3R)-3-hydroxybutanoyl-[acp] -> H2O + a (2E)-but-2-enoyl-[acp] | cytosol | - | S_promiscuus_M_contig3_9452_1 | -
RXN-9515: crotonyl-[acyl-carrier protein] reductase (NADP) | a (2E)-but-2-enoyl-[acp] + NADPH + H+ -> a butanoyl-[acp] + NADP+ | cytosol | - | (S_promiscuus_M_contig1_724_1) or (S_promiscuus_M_contig37_11423_1) | -
RXN-9516: 3-oxo-hexanoyl-[acyl-carrier protein] synthase | a butanoyl-[acp] + a malonyl-[acp] + H+ -> a 3-oxohexanoyl-[acp] + CO2 + a soluble [acyl-carrier protein] | cytosol | - | (S_promiscuus_M_contig1_688_1) or (S_promiscuus_M_contig5_14941_1) or (S_promiscuus_M_contig13_2202_1) or (S_promiscuus_M_contig42_13206_1 and S_promiscuus_M_contig71_17617_1 and S_promiscuus_M_contig49_14171_1) or (S_promiscuus_M_contig13_2202_1 and S_promiscuus_M_contig1_688_1 and S_promiscuus_M_contig5_14941_1) or (S_promiscuus_M_contig13_2202_1 and S_promiscuus_M_contig5_14941_1) or (S_promiscuus_M_contig5_14947_1) or (S_promiscuus_M_contig42_13207_1) or (S_promiscuus_M_contig8_18061_1) or (S_promiscuus_M_contig5_14940_1) or (S_promiscuus_M_contig18_4278_1) | -
RXN-9518: 3-hydroxyhexanoyl-[acyl-carrier protein] reductase | a 3-oxohexanoyl-[acp] + NADPH + H+ -> a (3R)-3-hydroxyhexanoyl-[acp] + NADP+ | cytosol | - | (S_promiscuus_M_contig35_10985_1) or (S_promiscuus_M_contig2_4855_1) or (S_promiscuus_M_contig2_5142_1) or (S_promiscuus_M_contig3_8888_1) or (S_promiscuus_M_contig35_10869_1) or (S_promiscuus_M_contig2_4855_1 and S_promiscuus_M_contig2_5142_1) or (S_promiscuus_M_contig46_13858_1 and S_promiscuus_M_contig46_13859_1 and S_promiscuus_M_contig46_13857_1) or (S_promiscuus_M_contig8_17897_1) or (S_promiscuus_M_contig6_16586_1) | -
RXN-9520: (3R)-3-Hydroxybutanoyl-[acyl-carrier-protein] hydro-lyase | a (3R)-3-hydroxyhexanoyl-[acp] -> a (2E)-hex-2-enoyl-[acp] + H2O | cytosol | - | S_promiscuus_M_contig3_9452_1 | -
RXN-9521: trans hex-2-enoyl-[acp] reductase | a (2E)-hex-2-enoyl-[acp] + NADPH + H+ -> a hexanoyl-[acp] + NADP+ | cytosol | - | (S_promiscuus_M_contig1_724_1) or (S_promiscuus_M_contig37_11423_1) | -
RXN-9523: 3-oxo-octanoyl-[acyl-carrier protein] synthase | a hexanoyl-[acp] + a malonyl-[acp] + H+ -> a 3-oxooctanoyl-[acp] + CO2 + a soluble [acyl-carrier protein] | cytosol | - | (S_promiscuus_M_contig1_688_1) or (S_promiscuus_M_contig5_14941_1) or (S_promiscuus_M_contig13_2202_1) or (S_promiscuus_M_contig42_13206_1 and S_promiscuus_M_contig71_17617_1 and S_promiscuus_M_contig49_14171_1) or (S_promiscuus_M_contig13_2202_1 and S_promiscuus_M_contig1_688_1 and S_promiscuus_M_contig5_14941_1) or (S_promiscuus_M_contig13_2202_1 and S_promiscuus_M_contig5_14941_1) or (S_promiscuus_M_contig5_14947_1) or (S_promiscuus_M_contig42_13207_1) or (S_promiscuus_M_contig8_18061_1) or (S_promiscuus_M_contig5_14940_1) or (S_promiscuus_M_contig18_4278_1) | -
RXN-9524: 3-oxo-octanoyl-[acyl-carrier protein] reductase | a 3-oxooctanoyl-[acp] + NADPH + H+ -> a (3R)-3-hydroxyoctanoyl-[acp] + NADP+ | cytosol | - | (S_promiscuus_M_contig2_5142_1) or (S_promiscuus_M_contig6_16586_1) or (S_promiscuus_M_contig3_8888_1) or (S_promiscuus_M_contig35_10869_1) or (S_promiscuus_M_contig2_4855_1) or (S_promiscuus_M_contig35_10985_1) or (S_promiscuus_M_contig2_4855_1 and S_promiscuus_M_contig2_5142_1) or (S_promiscuus_M_contig46_13858_1 and S_promiscuus_M_contig46_13859_1 and S_promiscuus_M_contig46_13857_1) or (S_promiscuus_M_contig8_17897_1) | -
4.2.1.59-RXN: (3R)-3-hydroxyoctanoyl-[acyl-carrier protein] hydro-lyase (oct-2-enoyl-[acyl-carrier protein]-forming) | a (3R)-3-hydroxyoctanoyl-[acp] -> a (2E)-oct-2-enoyl-[acp] + H2O | cytosol | - | S_promiscuus_M_contig3_9452_1 | -
RXN-9526: trans oct-2-enoyl-[acyl-carrier protein] reductase | a (2E)-oct-2-enoyl-[acp] + NADPH + H+ -> an octanoyl-[acp] + NADP+ | cytosol | - | (S_promiscuus_M_contig1_724_1) or (S_promiscuus_M_contig37_11423_1) | -